Organism: Simplicispira suum. Proteins placed by automatic annotation (unreviewed entries).

Other members. Genes: uraD (C6571_12190, A0A2S0N1B9)

Pathway: urate degradation (purine metabolism) in Simplicispira suum.
